A KEGG organism pathway
Organism: Chitinibacter mangrovi (Prokaryotes > Bacteria > Betaproteobacteria > Chitinibacter)
Projected from a reference pathway through KEGG orthologs, so not all of it need apply to this organism.
Only part of this genome's gene assignments is listed here.

## Reaction sequence 1
1) L-Glutamate => gamma-L-Glutamyl-L-cysteine. ATP + L-Glutamate + L-Cysteine <=> ADP + Orthophosphate + gamma-L-Glutamyl-L-cysteine (R00894, EC 6.3.2.2). Catalysed by glutamate---cysteine ligase: gshA (ABHF33_08720).
2) gamma-L-Glutamyl-L-cysteine => Glutathione. ATP + gamma-L-Glutamyl-L-cysteine + Glycine <=> ADP + Orthophosphate + Glutathione (R00497, EC 6.3.2.3). Catalysed by glutathione synthase: gshB (ABHF33_08725).

## Further reactions
5-Oxoproline => L-Glutamate. ATP + 5-Oxoproline + 2 H2O <=> ADP + Orthophosphate + L-Glutamate (R00251, EC 3.5.2.9). Catalysed by 5-oxoprolinase (ATP-hydrolysing) subunit A: pxpA (ABHF33_02770); 5-oxoprolinase (ATP-hydrolysing) subunit B: pxpB (ABHF33_02780).
Glutathione => Glutathione disulfide. Hydrogen peroxide + 2 Glutathione <=> Glutathione disulfide + 2 H2O (R00274, EC 1.11.1.9). Catalysed by glutathione peroxidase: ABHF33_00920.
Cys-Gly => Glycine + L-Cysteine. Cys-Gly + H2O <=> L-Cysteine + Glycine (R00899, EC 3.4.11.2, 3.4.13.-). Catalysed by aminopeptidase N: pepN (ABHF33_13295); dipeptidase D: ABHF33_01490.
R-S-Cysteinylglycine => S-Substituted L-cysteine + Glycine. R-S-Cysteinylglycine + H2O <=> S-Substituted L-cysteine + Glycine (R04951, EC 3.4.11.2, 3.4.13.-). Catalysed by aminopeptidase N: pepN; dipeptidase D: ABHF33_01490.
NADP+ => NADPH. Isocitrate + NADP+ <=> 2-Oxoglutarate + CO2 + NADPH + H+ (R00267, EC 1.1.1.42). Catalysed by isocitrate dehydrogenase: icd (ABHF33_05365).
NADP+ => NADPH. 6-Phospho-D-gluconate + NADP+ <=> D-Ribulose 5-phosphate + CO2 + NADPH + H+ (R01528, EC 1.1.1.44). Catalysed by 6-phosphogluconate dehydrogenase: gnd (ABHF33_09575).
NADP+ => NADPH. beta-D-Glucose 6-phosphate + NADP+ <=> D-Glucono-1,5-lactone 6-phosphate + NADPH + H+ (R02736, EC 1.1.1.363, 1.1.1.49). Catalysed by glucose-6-phosphate 1-dehydrogenase: zwf (ABHF33_11655).

This pathway is Glutathione metabolism - Chitinibacter mangrovi.
KEGG pathway cmav00480
Class: Metabolism > Metabolism of other amino acids

## Modules complete in this genome
Glutathione biosynthesis, glutamate => glutathione (M00118)
